DNA replication - Hymenobacter latericius
KEGG pathway hyq03030
Organism: Hymenobacter latericius (Prokaryotes > Bacteria > Bacteroidota > Hymenobacter)
Genes are placed on KEGG's reference pathway by orthology. The organism may not use every step.
Only part of this genome's gene assignments is listed here.
Class: Genetic Information Processing > Replication and repair

A complex network of interacting proteins and enzymes is required for DNA replication. Generally, DNA replication follows a multistep enzymatic pathway. At the DNA replication fork, a DNA helicase (DnaB or MCM complex) precedes the DNA synthetic machinery and unwinds the duplex parental DNA in cooperation with the SSB or RPA. On the leading strand, replication occurs continuously in a 5 to 3 direction, whereas on the lagging strand, DNA replication occurs discontinuously by synthesis and joining of short Okazaki fragments. In prokaryotes, the leading strand replication apparatus consists of a DNA polymerase (pol III core), a sliding clamp (beta), and a clamp loader (gamma delta complex). The DNA primase (DnaG) is needed to form RNA primers. Normally, during replication of the lagging-strand DNA template, an RNA primer is removed either by an RNase H or by the 5 to 3 exonuclease activity of DNA pol I, and the DNA ligase joins the Okazaki fragments. In eukaryotes, three DNA polymerases (alpha, delta, and epsilon) have been identified. DNA primase forms a permanent complex with DNA polymerase alpha. PCNA and RFC function as a clamp and a clamp loader. FEN 1 and RNase H1 remove the RNA from the Okazaki fragments and DNA ligase I joins the DNA.

Genes
ligA (OIS50_06020): DNA ligase (NAD+) [K01972; EC 6.5.1.2]
dnaG (OIS50_06180): DNA primase [K02316; EC 2.7.7.101]
polA (OIS50_16245): DNA polymerase I [K02335; EC 2.7.7.7]
dnaE (OIS50_18910): DNA polymerase III subunit alpha [K02337; EC 2.7.7.7]
dnaN (OIS50_07445): DNA polymerase III subunit beta [K02338; EC 2.7.7.7]
OIS50_18535: DNA polymerase III subunit delta [K02341; EC 2.7.7.7]
OIS50_05670: exonuclease domain-containing protein [K02342; EC 2.7.7.7]
OIS50_11140: DNA polymerase III subunit gamma/tau [K02343; EC 2.7.7.7]
ssb (OIS50_17075): single-strand DNA-binding protein [K03111]
rnhA (OIS50_06485): ribonuclease HI [K03469; EC 3.1.26.4]
